EMBL GEMs Methyloversatilis thermotolerans 3t: Carbohydrates and related molecules
Organism: Methyloversatilis thermotolerans 3t
3 reactions and 1 gene.
The model file names no subsystems; reactions are grouped by the subsystem or pathway that their identifiers have in BiGG, VMH, KEGG or MetaCyc, so a group may be only a fragment of its pathway.

- H2O + NAD+ + Propanal -> 2 H+ + NADH + Propionate (n-C3:0) in the cytosol. Aldehyde dehydrogenase  propanal  NAD, encoded by WP_018411387.1.
- H2O + NAD+ + Aminoacetaldehyde -> Glycine + H+ + NADH in the cytosol. Aldehyde dehydrogenase  aminoacetaldehyde  NAD, encoded by WP_018411387.1.
- H2O + NAD+ + Hexanal -> 2 H+ + Hexanoate (n-C6:0) + NADH in the cytosol. Aldehyde dehydrogenase  hexanal  NAD (EC 1.2.1.3, 1.2.1.36, 1.2.1.48), encoded by WP_018411387.1.